Molybdopterin biosynthesis in Lacrimispora algidixylanolytica

Class: Cofactor biosynthesis. Proteins placed by automatic annotation (unreviewed entries).

Member: molybdopterin molybdotransferase (EC 2.10.1.1). Genes: BET01_04290 (A0A419T0X8), BET01_04285 (A0A419T180)
  adenylyl-molybdopterin + molybdate = Mo-molybdopterin + AMP + H(+) [RHEA:35047]
Member: GTP 3',8-cyclase (EC 4.1.99.22). Genes: moaA (BET01_04310, A0A419T0V5)
  GTP + AH2 + S-adenosyl-L-methionine = (8S)-3',8-cyclo-7,8-dihydroguanosine 5'-triphosphate + 5'-deoxyadenosine + L-methionine + A + H(+) [RHEA:49576]
Member: cyclic pyranopterin monophosphate synthase (EC 4.6.1.17). Genes: moaC (BET01_04280, A0A419T0X4)
  (8S)-3',8-cyclo-7,8-dihydroguanosine 5'-triphosphate = cyclic pyranopterin phosphate + diphosphate [RHEA:49580]
Other members. Genes: BET01_04275 (A0A419T0U1)
